Protein pupylation in Paeniglutamicibacter cryotolerans

Class: Protein modification. Proteins placed by automatic annotation (unreviewed entries).

Other members. Genes: pafA (E9229_003493, A0A839QTE9)
